Organism: Ictidomys tridecemlineatus
Source: Rat Genome Database Pathway Ontology annotations
Evidence codes: ISO sequence orthology

Genes annotated directly (28):
- Apaf1 (apoptotic peptidase activating factor 1): ISO PMID:18931364
- Bad (BCL2 associated agonist of cell death): ISO PMID:15632274; ISO PMID:19641503
- Bak1 (BCL2 antagonist/killer 1): ISO PMID:17322918; ISO PMID:18817839
- Bax (BCL2 associated X, apoptosis regulator): ISO PMID:15632274; ISO PMID:17322918; ISO PMID:18817839
- Bbc3 (BCL2 binding component 3): ISO PMID:19095966; ISO PMID:19641503
- Bcl2 (BCL2 apoptosis regulator): ISO PMID:15632274; ISO PMID:17322918; ISO PMID:18931364
- Bcl2a1 (BCL2 related protein A1): ISO PMID:17322918
- Bcl2l1 (BCL2 like 1): ISO PMID:15632274; ISO PMID:17322918; ISO PMID:18959742
- Bcl2l10 (BCL2 like 10): ISO PMID:17322918
- Bcl2l11 (BCL2 like 11): ISO PMID:19641503
- Bcl2l2 (BCL2 like 2): ISO PMID:17322918; ISO PMID:18817839
- Bid (BH3 interacting domain death agonist): ISO PMID:18090083; ISO PMID:19641503
- Bik (BCL2 interacting killer): ISO PMID:19641503
- Bmf (Bcl2 modifying factor): ISO PMID:19641503
- Bnip1 (BCL2 interacting protein 1): ISO PMID:12714334; ISO PMID:19641503
- Bnip3 (BCL2 interacting protein 3): ISO PMID:14972662; ISO PMID:19641503
- Bnip3l (BCL2 interacting protein 3 like): ISO PMID:19641503
- Bok (BCL2 family apoptosis regulator BOK): ISO PMID:17322918; ISO PMID:9356461
- Casp3 (caspase 3): ISO PMID:17082813; ISO PMID:17869439
- Casp7 (caspase 7): ISO PMID:17082813
- Casp9 (caspase 9): ISO PMID:17082813; ISO PMID:17869439
- Cycs (cytochrome c, somatic): ISO PMID:18817839
- Fas (Fas cell surface death receptor): ISO PMID:17195944
- Hrk (harakiri, BCL2 interacting protein): ISO PMID:10075695; ISO PMID:19641503
- Htra2 (HtrA serine peptidase 2): ISO PMID:16978742
- Mcl1 (MCL1 apoptosis regulator, BCL2 family member): ISO PMID:17322918; ISO PMID:9356461
- Pmaip1 (phorbol-12-myristate-13-acetate-induced protein 1): ISO PMID:18959742; ISO PMID:19641503
- Xiap (X-linked inhibitor of apoptosis): ISO PMID:17869439

Pathway: intrinsic apoptotic pathway
The apoptotic pathway involving organelles, primarily the mitochondrion and endoplasmic reticulum (ER), and involving the pro- and anti-apoptotic members of the Bcl family of proteins, cytochrome C, formation of the apoptosome and activation of caspases.
Identifier: PW:0000104
Parent terms: is a apoptotic cell death pathway
